RNA biosynthesis > DNA-dependent RNA polymerase (Pol) complexes > Pol II catalytic components
Phyllostachys edulis, MapMan bin assignment (PLAZA 5.0)

Identifier: 15.1.2
Parent bin: RNA biosynthesis > DNA-dependent RNA polymerase (Pol) complexes
Child terms with annotated genes: RNA biosynthesis > DNA-dependent RNA polymerase (Pol) complexes > Pol II catalytic components > subunit 1 (1); RNA biosynthesis > DNA-dependent RNA polymerase (Pol) complexes > Pol II catalytic components > subunit 2 (2)

RNA biosynthesis > DNA-dependent RNA polymerase (Pol) complexes > Pol II catalytic components > subunit 1 (1):
- PH02Gene02551

RNA biosynthesis > DNA-dependent RNA polymerase (Pol) complexes > Pol II catalytic components > subunit 2 (2):
- PH02Gene40494
- PH02Gene42055
